Organism: Micromonospora wenchangensis. Proteins placed by automatic annotation (unreviewed entries).

Other members. Genes: pafA (B5D80_27565, A0A246REZ5)

Pathway: protein pupylation (protein modification) in Micromonospora wenchangensis.
